# Photosynthesis > photophosphorylation > chlororespiration > NADH dehydrogenase-like (NDH) complex > membrane subcomplex M > component NdhD

Organism: Arabidopsis thaliana
Source: MapMan bin assignment (MapMan store resource 532)

Genes assigned to this bin (1):
- ndhD (NADH dehydrogenase subunit 4)

Identifier: 1.1.8.1.1.4
Parent bin: Photosynthesis > photophosphorylation > chlororespiration > NADH dehydrogenase-like (NDH) complex > membrane subcomplex M
